A KEGG organism pathway
Organism: Alnus glutinosa (common alder) (Eukaryotes > Plants > Eudicots > Birch family)
Derived from the reference map by orthology, which does not show that the pathway is active here.

Genes
  133874091: ABC transporter A family member 1 [K05643]
  133861804: ABC transporter B family member 28 isoform X1 [K05657]
  133851179: ABC transporter B family member 21-like [K05658; EC 7.6.2.2]
  133851180: ABC transporter B family member 21-like isoform X1 [K05658; EC 7.6.2.2]
  133851380: ABC transporter B family member 4-like [K05658; EC 7.6.2.2]
  133851447: ABC transporter B family member 11-like [K05658; EC 7.6.2.2]
  133851831: ABC transporter B family member 21-like [K05658; EC 7.6.2.2]
  133852468: ABC transporter B family member 4-like [K05658; EC 7.6.2.2]
  133852759: ABC transporter B family member 11-like [K05658; EC 7.6.2.2]
  133854145: ABC transporter B family member 2-like [K05658; EC 7.6.2.2]
  133857193: putative ABC transporter B family member 8 [K05658; EC 7.6.2.2]
  133859713: ABC transporter B family member 19 [K05658; EC 7.6.2.2]
  133859772: ABC transporter B family member 15-like [K05658; EC 7.6.2.2]
  133862304: ABC transporter B family member 20 [K05658; EC 7.6.2.2]
  133864692: ABC transporter B family member 19-like [K05658; EC 7.6.2.2]
  133865567: ABC transporter B family member 19-like [K05658; EC 7.6.2.2]
  133865650: ABC transporter B family member 15-like [K05658; EC 7.6.2.2]
  133868403: ABC transporter B family member 9 [K05658; EC 7.6.2.2]
  133871133: ABC transporter B family member 13-like [K05658; EC 7.6.2.2]
  133872407: ABC transporter B family member 1 [K05658; EC 7.6.2.2]
  133876428: putative multidrug resistance protein [K05658; EC 7.6.2.2]
  133880490: ABC transporter B family member 15-like [K05658; EC 7.6.2.2]
  133877523: ABC transporter B family member 25, mitochondrial [K05662]
  133862980: ABC transporter C family member 13 [K05674]
  133857340: ABC transporter D family member 1 isoform X1 [K25819; EC 7.6.2.4]
  133851113: ABC transporter G family member STR2-like [K05681]
  133853715: ABC transporter G family member STR-like [K05681]
  133854557: ABC transporter G family member 14 [K05681]
  133857065: ABC transporter G family member 5-like [K05681]
  133857088: ABC transporter G family member 5-like [K05681]
  133857245: ABC transporter G family member 1-like [K05681]
  133857766: ABC transporter G family member 1-like [K05681]
  133858042: ABC transporter G family member 1-like [K05681]
  133858043: ABC transporter G family member 1-like isoform X1 [K05681]
  133858260: LOW QUALITY PROTEIN: ABC transporter G family member 8 [K05681]
  133864575: ABC transporter G family member 1-like [K05681]
  133865253: ABC transporter G family member 11 [K05681]
  133868905: ABC transporter G family member 9-like [K05681]
  133870459: ABC transporter G family member 21 [K05681]
  133870751: ABC transporter G family member 25 [K05681]
  133872368: ABC transporter G family member 22 isoform X1 [K05681]
  133873080: ABC transporter G family member 20-like [K05681]
  133875065: ABC transporter G family member 10 [K05681]
  133876259: ABC transporter G family member 9 [K05681]
  133876396: ABC transporter G family member 26 [K05681]
  133876486: ABC transporter G family member 7 isoform X1 [K05681]
  133877068: ABC transporter G family member 23 [K05681]
  133877716: ABC transporter G family member 15-like [K05681]
  133878402: ABC transporter G family member 15-like [K05681]
  133881678: ABC transporter G family member 1-like [K05681]
  133881679: ABC transporter G family member 1-like [K05681]
  133881680: ABC transporter G family member 1-like [K05681]
  133881681: ABC transporter G family member 1-like [K05681]
  133882228: ABC transporter G family member 1-like [K05681]
  133882268: ABC transporter G family member 1-like [K05681]
  133882933: ABC transporter G family member 1-like [K05681]
  133851207: pleiotropic drug resistance protein 3-like [K08711]
  133851224: pleiotropic drug resistance protein 3-like isoform X1 [K08711]
  133851242: pleiotropic drug resistance protein 3-like isoform X1 [K08711]
  133851258: pleiotropic drug resistance protein 3-like [K08711]
  133851682: pleiotropic drug resistance protein 3-like [K08711]
  133852153: pleiotropic drug resistance protein 3-like [K08711]
  133852154: pleiotropic drug resistance protein 3-like isoform X1 [K08711]
  133856677: ABC transporter G family member 38-like [K08711]
  133857079: ABC transporter G family member 32 [K08711]
  133863446: ABC transporter G family member 29-like [K08711]
  133863526: pleiotropic drug resistance protein 1-like [K08711]
  133864086: pleiotropic drug resistance protein 1-like isoform X1 [K08711]
  133864087: pleiotropic drug resistance protein 1-like [K08711]
  133864477: ABC transporter G family member 42-like [K08711]
  133870203: pleiotropic drug resistance protein 1-like isoform X1 [K08711]
  133870264: pleiotropic drug resistance protein 1-like [K08711]
  133870646: pleiotropic drug resistance protein 1-like isoform X1 [K08711]
  133871818: pleiotropic drug resistance protein 1-like [K08711]
  133871820: pleiotropic drug resistance protein 1-like isoform X1 [K08711]
  133873702: ABC transporter G family member 34 isoform X1 [K08711]
  133877590: ABC transporter G family member 31 [K08711]
  133877848: pleiotropic drug resistance protein 2-like isoform X1 [K08711]

The pathway described above: ABC transporters - Alnus glutinosa (common alder)
KEGG pathway aglu02010
Class: Environmental Information Processing > Membrane transport
